MapMan bin: Protein modification > phosphorylation > TKL protein kinase superfamily > LRR-X protein kinase families > protein kinase (LRR-Xc)
Species: Oryza sativa ssp. japonica
Database: MapMan bin assignment (PLAZA 5.0)
Identifier: 18.4.1.10.3
Parent bin: Protein modification > phosphorylation > TKL protein kinase superfamily > LRR-X protein kinase families

Genes assigned to this bin (2):
- LOC4342694 (leucine-rich repeat receptor-like tyrosine-protein kinase PXC3)
- LOC4351679 (leucine-rich repeat receptor-like tyrosine-protein kinase PXC3)
